Organism: Actinidia chinensis
Source: MapMan bin assignment (PLAZA 5.0)

Genes assigned to this bin (3):
- Actinidia26371
- Actinidia38722
- Actinidia38723

MapMan bin: Protein modification > acetylation > NatC N-terminal acetylase complex > auxiliary component NAA35
Identifier: 18.2.3.2
Parent bin: Protein modification > acetylation > NatC N-terminal acetylase complex
